Lipoic acid metabolism - Gemella sanguinis
KEGG pathway gsa00785
Organism: Gemella sanguinis (Prokaryotes > Bacteria > Bacilli > Gemella)
The steps and any description are KEGG's general ones. This genome's genes are matched to them by orthology.
Only part of this genome's gene assignments is listed here.
Class: Metabolism > Metabolism of cofactors and vitamins

Reactions
* Dihydrolipoylprotein => Enzyme N6-(dihydrolipoyl)lysine. Dihydrolipoylprotein + Lipoyl-carrier protein E2 <=> Glycine cleavage system H + Enzyme N6-(dihydrolipoyl)lysine (R12432, EC 2.3.1.204). Catalysed by lipoyl-[GcvH]:protein N-lipoyltransferase: FOC50_00440.
* Pyruvate + Thiamin diphosphate => 2-(alpha-Hydroxyethyl)thiamine diphosphate. Pyruvate + Thiamin diphosphate <=> 2-(alpha-Hydroxyethyl)thiamine diphosphate + CO2 (R00014, EC 1.2.4.1). Catalysed by pyruvate dehydrogenase E1 component subunit alpha: FOC50_05835.
* 2-(alpha-Hydroxyethyl)thiamine diphosphate + Enzyme N6-(lipoyl)lysine <=> [Dihydrolipoyllysine-residue acetyltransferase] S-acetyldihydrolipoyllysine + Thiamin diphosphate (R03270, EC 1.2.4.1). Catalysed by pyruvate dehydrogenase E1 component subunit alpha: FOC50_05835.
* [Dihydrolipoyllysine-residue acetyltransferase] S-acetyldihydrolipoyllysine => Acetyl-CoA + Enzyme N6-(dihydrolipoyl)lysine. Acetyl-CoA + Enzyme N6-(dihydrolipoyl)lysine <=> CoA + [Dihydrolipoyllysine-residue acetyltransferase] S-acetyldihydrolipoyllysine (R02569, EC 2.3.1.12). Catalysed by pyruvate dehydrogenase E2 component (dihydrolipoyllysine-residue acetyltransferase): FOC50_05845.
* Enzyme N6-(dihydrolipoyl)lysine <=> Enzyme N6-(lipoyl)lysine. Enzyme N6-(dihydrolipoyl)lysine + NAD+ <=> Enzyme N6-(lipoyl)lysine + NADH + H+ (R07618, EC 1.8.1.4). Catalysed by dihydrolipoyl dehydrogenase: lpdA (FOC50_05850).
* Dihydrolipoylprotein <=> Lipoylprotein. Dihydrolipoylprotein + NAD+ <=> Lipoylprotein + NADH + H+ (R03815, EC 1.8.1.4). Catalysed by dihydrolipoyl dehydrogenase: lpdA.
